XMP biosynthesis via salvage pathway in Priestia megaterium NBRC 15308 = ATCC 14581

Class: Purine metabolism. Proteins placed by automatic annotation (unreviewed entries).

Sub-pathway: XMP from xanthine
Step 1 of 1: xanthine phosphoribosyltransferase (EC 2.4.2.22). Genes: xpt (BG04_3742, A0A0B6ARN2)
  XMP + diphosphate = xanthine + 5-phospho-alpha-D-ribose 1-diphosphate [RHEA:10800]
